A KEGG organism pathway
Organism: Sphaerotilus sulfidivorans (Prokaryotes > Bacteria > Betaproteobacteria > Sphaerotilus)
Projected from a reference pathway through KEGG orthologs, so not all of it need apply to this organism.

Reactions
2-Chloroethanol => Chloroacetaldehyde. 2-Chloroethanol + 2 Ferricytochrome c <=> Chloroacetaldehyde + 2 Ferrocytochrome c + 2 H+ (R05285, EC 1.1.2.8). Catalysed by alcohol dehydrogenase (cytochrome c): EWH46_05495.
Chloroacetic acid => Glycolate. Chloroacetic acid + H2O <=> Glycolate + Hydrochloric acid (R05287, EC 3.8.1.2). Catalysed by 2-haloacid dehalogenase: EWH46_17475.
trans-3-Chloro-2-propene-1-ol => trans-3-Chloroallyl aldehyde. trans-3-Chloro-2-propene-1-ol + NAD+ <=> trans-3-Chloroallyl aldehyde + NADH + H+ (R05233, EC 1.1.1.1). Catalysed by S-(hydroxymethyl)glutathione dehydrogenase / alcohol dehydrogenase: EWH46_19225.
cis-3-Chloro-2-propene-1-ol => cis-3-Chloroallyl aldehyde. cis-3-Chloro-2-propene-1-ol + NAD+ <=> cis-3-Chloroallyl aldehyde + NADH + H+ (R05234, EC 1.1.1.1). Catalysed by S-(hydroxymethyl)glutathione dehydrogenase / alcohol dehydrogenase: EWH46_19225.

Name of this pathway: Chloroalkane and chloroalkene degradation - Sphaerotilus sulfidivorans
KEGG pathway snn00625
Class: Metabolism > Xenobiotics biodegradation and metabolism
